A KEGG organism pathway
Organism: Methylomarinum roseum (Prokaryotes > Bacteria > other Gammaproteobacteria > Methylomarinum)
The steps and any description are KEGG's general ones. This genome's genes are matched to them by orthology.

Reaction sequence 1
Step 1: L-Glutamate => L-Glutamyl 5-phosphate. ATP + L-Glutamate <=> ADP + L-Glutamyl 5-phosphate (R00239, EC 2.7.2.11). Catalysed by glutamate 5-kinase: proB (Q9L42_006030).
Step 2: L-Glutamyl 5-phosphate => L-Glutamate 5-semialdehyde. L-Glutamate 5-semialdehyde + Orthophosphate + NADP+ <=> L-Glutamyl 5-phosphate + NADPH + H+ (R03313, EC 1.2.1.41). Catalysed by glutamate-5-semialdehyde dehydrogenase: Q9L42_004040, Q9L42_016335.
Step 3: L-Glutamate 5-semialdehyde <=> (S)-1-Pyrroline-5-carboxylate. L-Glutamate 5-semialdehyde <=> (S)-1-Pyrroline-5-carboxylate + H2O (R03314). Non-enzymatic.
Step 4: (S)-1-Pyrroline-5-carboxylate <=> L-Proline. L-Proline + NADP+ <=> (S)-1-Pyrroline-5-carboxylate + NADPH + H+ (R01251, EC 1.5.1.2). Catalysed by pyrroline-5-carboxylate reductase: proC (Q9L42_006045).

Reaction sequence 2
Step 1: L-Proline => (S)-1-Pyrroline-5-carboxylate. L-Proline + Quinone <=> (S)-1-Pyrroline-5-carboxylate + Hydroquinone (R01253, EC 1.5.5.2). Catalysed by RHH-type transcriptional regulator, proline utilization regulon repressor / proline dehydrogenase / delta 1-pyrroline-5-carboxylate dehydrogenase: putA (Q9L42_007980).
Step 2: (S)-1-Pyrroline-5-carboxylate <=> L-Glutamate 5-semialdehyde. L-Glutamate 5-semialdehyde <=> (S)-1-Pyrroline-5-carboxylate + H2O (R03314). Non-enzymatic.
Step 3: L-Glutamate 5-semialdehyde => L-Glutamate. L-Glutamate 5-semialdehyde + NADP+ + H2O <=> L-Glutamate + NADPH + H+ (R13148, EC 1.2.1.88). Catalysed by RHH-type transcriptional regulator, proline utilization regulon repressor / proline dehydrogenase / delta 1-pyrroline-5-carboxylate dehydrogenase: putA.

Reaction sequence 3
Step 1: L-Ornithine <=> L-Glutamate 5-semialdehyde. L-Ornithine + 2-Oxoglutarate <=> L-Glutamate 5-semialdehyde + L-Glutamate (R00667, EC 2.6.1.13). Catalysed by ornithine--oxo-acid transaminase: Q9L42_016205.
Step 2: L-Glutamate 5-semialdehyde <=> (S)-1-Pyrroline-5-carboxylate. L-Glutamate 5-semialdehyde <=> (S)-1-Pyrroline-5-carboxylate + H2O (R03314). Non-enzymatic.
Step 3: (S)-1-Pyrroline-5-carboxylate <=> L-Proline. L-Proline + NAD+ <=> (S)-1-Pyrroline-5-carboxylate + NADH + H+ (R01248, EC 1.5.1.2). Catalysed by pyrroline-5-carboxylate reductase: proC. Alternatively: Reaction R01251 (proC), as in step 4 of reaction sequence 1.
Step 4: L-Proline => (S)-1-Pyrroline-5-carboxylate. Reaction R01253 (putA), as in step 1 of reaction sequence 2.

Reaction sequence 4 (genes listed for only part of it)
Step 1: L-Arginine => Agmatine. L-Arginine <=> Agmatine + CO2 (R00566, EC 4.1.1.19). Catalysed by arginine decarboxylase: speA (Q9L42_004290).
Step 2: Agmatine => Putrescine. Reaction R01157. No gene is listed for this step.
Step 3: New starting compound: S-Adenosyl-L-methionine => S-Adenosylmethioninamine. S-Adenosyl-L-methionine + H+ <=> S-Adenosylmethioninamine + CO2 (R00178, EC 4.1.1.50). Catalysed by S-adenosylmethionine decarboxylase: speD (Q9L42_004770).
Step 4: S-Adenosylmethioninamine + Putrescine => Spermidine. S-Adenosylmethioninamine + Putrescine <=> 5'-Methylthioadenosine + Spermidine (R01920, EC 2.5.1.16). Catalysed by spermidine synthase: speE (Q9L42_004285), Q9L42_010030.

Further reactions
N-Carbamoylputrescine => Putrescine. N-Carbamoylputrescine + H2O <=> Putrescine + CO2 + Ammonia (R01152, EC 3.5.1.53). Catalysed by N-carbamoylputrescine amidase: Q9L42_017410.
N1-[(S)-3-amino-3-carboxypropyl]agmatine => N1-(3-Aminopropyl)agmatine. N1-[(S)-3-amino-3-carboxypropyl]agmatine <=> N1-(3-Aminopropyl)agmatine + CO2 (R13284, EC 4.1.1.127). Catalysed by carboxyaminopropylagmatine decarboxylase: Q9L42_019205.
Creatinine => N-Methylhydantoin. Creatinine + H2O <=> N-Methylhydantoin + Ammonia (R02922, EC 3.5.4.21). Catalysed by cytosine/creatinine deaminase: Q9L42_018215.
L-Glutamate 5-semialdehyde => L-Glutamate. L-Glutamate 5-semialdehyde + NAD+ + H2O <=> L-Glutamate + NADH + H+ (R00245, EC 1.2.1.88). Catalysed by RHH-type transcriptional regulator, proline utilization regulon repressor / proline dehydrogenase / delta 1-pyrroline-5-carboxylate dehydrogenase: putA.
(S)-1-Pyrroline-5-carboxylate => L-Glutamate. (S)-1-Pyrroline-5-carboxylate + NAD+ + 2 H2O <=> L-Glutamate + NADH + H+ (R00707, EC 1.2.1.88). Catalysed by RHH-type transcriptional regulator, proline utilization regulon repressor / proline dehydrogenase / delta 1-pyrroline-5-carboxylate dehydrogenase: putA.
L-1-Pyrroline-3-hydroxy-5-carboxylate => Hydroxyproline. Hydroxyproline + NAD+ <=> L-1-Pyrroline-3-hydroxy-5-carboxylate + NADH + H+ (R03291, EC 1.5.1.2). Catalysed by pyrroline-5-carboxylate reductase: proC.
L-1-Pyrroline-3-hydroxy-5-carboxylate => Hydroxyproline. Hydroxyproline + NADP+ <=> L-1-Pyrroline-3-hydroxy-5-carboxylate + NADPH + H+ (R03293, EC 1.5.1.2). Catalysed by pyrroline-5-carboxylate reductase: proC.
L-4-Hydroxyglutamate semialdehyde => L-erythro-4-Hydroxyglutamate. L-erythro-4-Hydroxyglutamate + NADH + H+ <=> L-4-Hydroxyglutamate semialdehyde + NAD+ + H2O (R05051, EC 1.2.1.88). Catalysed by RHH-type transcriptional regulator, proline utilization regulon repressor / proline dehydrogenase / delta 1-pyrroline-5-carboxylate dehydrogenase: putA.
L-erythro-4-Hydroxyglutamate => (4R)-4-Hydroxy-2-oxoglutarate. L-erythro-4-Hydroxyglutamate + 2-Oxoglutarate <=> (4R)-4-Hydroxy-2-oxoglutarate + L-Glutamate (R05052, EC 2.6.1.1). Catalysed by aspartate aminotransferase: Q9L42_016305.
L-erythro-4-Hydroxyglutamate => (4R)-4-Hydroxy-2-oxoglutarate. D-Aspartate + (4R)-4-Hydroxy-2-oxoglutarate <=> Oxaloacetate + L-erythro-4-Hydroxyglutamate (R05053, EC 2.6.1.21). Catalysed by D-alanine transaminase: Q9L42_001785.
L-1-Pyrroline-3-hydroxy-5-carboxylate => L-erythro-4-Hydroxyglutamate. L-1-Pyrroline-3-hydroxy-5-carboxylate + NAD+ + 2 H2O <=> L-erythro-4-Hydroxyglutamate + NADH + H+ (R04444, EC 1.2.1.88). Catalysed by RHH-type transcriptional regulator, proline utilization regulon repressor / proline dehydrogenase / delta 1-pyrroline-5-carboxylate dehydrogenase: putA.
L-1-Pyrroline-3-hydroxy-5-carboxylate => L-erythro-4-Hydroxyglutamate. L-1-Pyrroline-3-hydroxy-5-carboxylate + NADP+ + 2 H2O <=> L-erythro-4-Hydroxyglutamate + NADPH + H+ (R04445, EC 1.2.1.88). Catalysed by RHH-type transcriptional regulator, proline utilization regulon repressor / proline dehydrogenase / delta 1-pyrroline-5-carboxylate dehydrogenase: putA.
D-Proline => 5-Aminopentanoate. 5-Aminopentanoate <=> D-Proline (R02825, EC 1.4.1.12). Catalysed by 2,4-diaminopentanoate dehydrogenase: ord (Q9L42_012450).
Peptide => L-Proline. Peptide + H2O <=> L-Proline + Peptide (R00135, EC 3.4.11.5). Catalysed by proline iminopeptidase: pip (Q9L42_006890).

The pathway described above: Arginine and proline metabolism - Methylomarinum roseum
KEGG pathway mech00330
Class: Metabolism > Amino acid metabolism

Modules complete in this genome
Proline biosynthesis, glutamate => proline (M00015)
Proline degradation, proline => glutamate (M00970)
